Galactose metabolism in Kingella denitrificans ATCC 33394

Class: Carbohydrate metabolism. Proteins placed by automatic annotation (unreviewed entries).

Member: UDP-glucose 4-epimerase (EC 5.1.3.2). Genes: galE (HMPREF9098_2069, F0F1T4)
  UDP-alpha-D-glucose = UDP-alpha-D-galactose [RHEA:22168]
